Organism: Populus trichocarpa
Source: MapMan bin assignment (PLAZA 5.0)

Genes assigned to this bin (1):
- LOC18102736 (phragmoplastin interacting protein 1)

MapMan bin: Cell cycle organisation > cytokinesis > cell-plate formation > phragmoplastin-interacting factor (PHIP1)
Identifier: 13.4.2.7
Parent bin: Cell cycle organisation > cytokinesis > cell-plate formation
